A KEGG organism pathway
Organism: Pan troglodytes (chimpanzee) (Eukaryotes > Animals > Mammals > Primates)
Derived from the reference map by orthology, which does not show that the pathway is active here.

[Interactions and regulation (reference wiring, genes placed by orthology)]
RPTOR binds MTOR.
MTOR binds MLST8.
The complex of RPTOR + MTOR + MLST8 inhibits the complex of ULK2 + ATG13 + ATG101 by phosphorylation.
The complex of RPTOR + MTOR + MLST8 activates IGBP1.
IGBP1 activates PPP2CA/PPP2CB/471633 [PPP2C].
PPP2CA/PPP2CB/471633 [PPP2C] inhibits the complex of ULK2 + ATG13 + ATG101 by dephosphorylation.
ULK2 activates ATG13.
ATG13 binds ATG101.
PIK3C3 activates 1-Phosphatidyl-D-myo-inositol by phosphorylation.
ATG10 activates ATG12/112209231 [ATG12].
ATG5 binds ATG12/112209231 [ATG12].
ATG16L1 binds the complex of ATG12/112209231 [ATG12] + ATG5.
The complex of ATG16L1 + ATG12/112209231 [ATG12] + ATG5 indirectly activates GABARAPL2 group (GABARAPL2, GABARAPL1, GABARAP, 467760 [GABARAP]).
The complex of ATG16L1 + ATG12/112209231 [ATG12] + ATG5 activates ATG3.
ATG3 activates GABARAPL2 group.
ATG4D group (ATG4D, ATG4C, ATG4A, ATG4B) activates GABARAPL2 group.
ATG4D group inhibits the complex of GABARAPL2 group + Phosphatidylethanolamine.
ATG7 activates ATG12/112209231 [ATG12] and GABARAPL2 group.

[Genes]
PIK3C3 (455385): phosphatidylinositol 3-kinase catalytic subunit type 3 isoform X1 [K00914; EC 2.7.1.137]
PPP2CA (100614247): serine/threonine-protein phosphatase 2A catalytic subunit alpha isoform [K04382; EC 3.1.3.16]
PPP2CB (464100): serine/threonine-protein phosphatase 2A catalytic subunit beta isoform [K04382; EC 3.1.3.16]
471633: serine/threonine-protein phosphatase 2A catalytic subunit alpha isoform [K04382; EC 3.1.3.16]
MTOR (457945): serine/threonine-protein kinase mTOR isoform X1 [K07203; EC 2.7.11.1]
RPTOR (454949): regulatory-associated protein of mTOR isoform X1 [K07204]
MLST8 (453830): target of rapamycin complex subunit LST8 isoform X1 [K08266]
ULK2 (454507): serine/threonine-protein kinase ULK2 isoform X2 [K08269; EC 2.7.11.1]
ATG13 (451155): autophagy-related protein 13 isoform X3 [K08331]
PIK3R4 (460692): phosphoinositide 3-kinase regulatory subunit 4 [K08333; EC 2.7.11.1]
BECN1 (454700): beclin-1 isoform X1 [K08334]
BECN2 (473443): beclin-2 [K08334]
112209231: LOW QUALITY PROTEIN: ubiquitin-like protein ATG12 [K08336]
ATG12 (462011): ubiquitin-like protein ATG12 [K08336]
ATG7 (470747): ubiquitin-like modifier-activating enzyme ATG7 isoform X1 [K08337]
ATG5 (462905): autophagy protein 5 isoform X1 [K08339]
GABARAPL2 (454251): gamma-aminobutyric acid receptor-associated protein-like 2 [K08341]
467760: gamma-aminobutyric acid receptor-associated protein-like 3 [K08341]
GABARAPL1 (737951): gamma-aminobutyric acid receptor-associated protein-like 1 isoform X2 [K08341]
GABARAP (748888): gamma-aminobutyric acid receptor-associated protein [K08341]
ATG4D (455708): cysteine protease ATG4D isoform X1 [K08342; EC 3.4.22.-]
ATG4C (456903): cysteine protease ATG4C isoform X1 [K08342; EC 3.4.22.-]
ATG4A (473725): cysteine protease ATG4A [K08342; EC 3.4.22.-]
ATG4B (748674): cysteine protease ATG4B isoform X1 [K08342; EC 3.4.22.-]
ATG3 (470880): ubiquitin-like-conjugating enzyme ATG3 isoform X2 [K08343]
IGBP1 (473878): immunoglobulin-binding protein 1 [K17606]
ATG10 (461768): ubiquitin-like-conjugating enzyme ATG10 isoform X1 [K17888]
ATG16L1 (460022): autophagy-related protein 16-1 isoform X7 [K17890]
ATG2A (451304): autophagy-related protein 2 homolog A isoform X3 [K17906]
ATG2B (453143): autophagy-related protein 2 homolog B isoform X2 [K17906]
ATG9B (472628): autophagy-related protein 9 [K17907]
ATG9A (742932): autophagy-related protein 9 [K17907]
WIPI1 (468309): WD repeat domain phosphoinositide-interacting protein 1 isoform X1 [K17908]
WIPI2 (737922): WD repeat domain phosphoinositide-interacting protein 2 isoform X1 [K17908]
ATG101 (451914): autophagy-related protein 101 [K19730]

The pathway described above: Autophagy - other - Pan troglodytes (chimpanzee)
KEGG pathway ptr04136
Class: Cellular Processes > Transport and catabolism

Autophagy is a degradative pathway for the removal of cytoplasmic materials in eukaryotic cells, and is characterized by the formation of a double-membrane structure called the autophagosome, either in a housekeeping capacity or during stress and senescence. The process of autophagy could be divided into several stages: induction, vesicle nucleation, elongation and closure, and fusion and digestion. Most essential autophagic machineries are conserved throughout eukaryotes (see map04140 for animals and map04138 for fungi). This map is for other eukaryotes including plants and protists, where autophagy related genes (ATGs) play similar roles in the life cycle. However, autophagy has been relatively less studied in lower eukaryotes.
